DNA replication - Chryseobacterium oryzae
KEGG pathway corz03030
Organism: Chryseobacterium oryzae (Prokaryotes > Bacteria > Bacteroidota > Chryseobacterium)
Projected from a reference pathway through KEGG orthologs, so not all of it need apply to this organism.
Class: Genetic Information Processing > Replication and repair

A complex network of interacting proteins and enzymes is required for DNA replication. Generally, DNA replication follows a multistep enzymatic pathway. At the DNA replication fork, a DNA helicase (DnaB or MCM complex) precedes the DNA synthetic machinery and unwinds the duplex parental DNA in cooperation with the SSB or RPA. On the leading strand, replication occurs continuously in a 5 to 3 direction, whereas on the lagging strand, DNA replication occurs discontinuously by synthesis and joining of short Okazaki fragments. In prokaryotes, the leading strand replication apparatus consists of a DNA polymerase (pol III core), a sliding clamp (beta), and a clamp loader (gamma delta complex). The DNA primase (DnaG) is needed to form RNA primers. Normally, during replication of the lagging-strand DNA template, an RNA primer is removed either by an RNase H or by the 5 to 3 exonuclease activity of DNA pol I, and the DNA ligase joins the Okazaki fragments. In eukaryotes, three DNA polymerases (alpha, delta, and epsilon) have been identified. DNA primase forms a permanent complex with DNA polymerase alpha. PCNA and RFC function as a clamp and a clamp loader. FEN 1 and RNase H1 remove the RNA from the Okazaki fragments and DNA ligase I joins the DNA.

Genes:
MTP08_05370: 3'-5' exonuclease [K02342; EC 2.7.7.7]
MTP08_11105: 3'-5' exonuclease [K02342; EC 2.7.7.7]
MTP08_13715: 3'-5' exonuclease [K02342; EC 2.7.7.7]
dnaE (MTP08_08605): DNA polymerase III subunit alpha [K02337; EC 2.7.7.7]
dnaX (MTP08_05940): DNA polymerase III subunit gamma/tau [K02343; EC 2.7.7.7]
MTP08_03985: DNA polymerase III subunit delta' [K02341; EC 2.7.7.7]
holA (MTP08_07150): DNA polymerase III subunit delta [K02340; EC 2.7.7.7]
dnaN (MTP08_05020): DNA polymerase III subunit beta [K02338; EC 2.7.7.7]
dnaB (MTP08_12750): replicative DNA helicase [K02314; EC 5.6.2.3]
dnaG (MTP08_04530): DNA primase [K02316; EC 2.7.7.101]
ssb (MTP08_05235): single-stranded DNA-binding protein [K03111]
rnhA (MTP08_12755): ribonuclease HI [K03469; EC 3.1.26.4]
MTP08_00955: ribonuclease HII [K03470; EC 3.1.26.4]
polA (MTP08_04060): DNA polymerase I [K02335; EC 2.7.7.7]
ligA (MTP08_05435): NAD-dependent DNA ligase LigA [K01972; EC 6.5.1.2]
